Pentose phosphate pathway in Enterocloster bolteae 90A9

Class: Carbohydrate degradation. Proteins placed by automatic annotation (unreviewed entries).

Sub-pathway: D-ribose 5-phosphate from D-ribulose 5-phosphate (non-oxidative stage)
Step 1 of 1: ribose-5-phosphate isomerase (EC 5.3.1.6). Genes: rpiA (HMPREF1085_04588, R0BRA7)
  aldehydo-D-ribose 5-phosphate = D-ribulose 5-phosphate [RHEA:14657]

Sub-pathway: D-glyceraldehyde 3-phosphate and beta-D-fructose 6-phosphate from D-ribose 5-phosphate and D-xylulose 5-phosphate (non-oxidative stage)
Step 2 of 3: transaldolase (EC 2.2.1.2). Genes: tal (HMPREF1085_03924, R0BGB5)
  D-sedoheptulose 7-phosphate + D-glyceraldehyde 3-phosphate = D-erythrose 4-phosphate + beta-D-fructose 6-phosphate [RHEA:17053]

Sub-pathway: D-ribulose 5-phosphate from D-glucose 6-phosphate (oxidative stage)
Step 1 of 3: glucose-6-phosphate dehydrogenase (NADP(+)) (EC 1.1.1.49); glucose-6-phosphate dehydrogenase [NAD(P)(+)] (EC 1.1.1.363). Genes: zwf (HMPREF1085_04589, R0A5G1)
  D-glucose 6-phosphate + NADP(+) = 6-phospho-D-glucono-1,5-lactone + NADPH + H(+) [RHEA:15841]
Step 3 of 3: phosphogluconate dehydrogenase (NADP(+)-dependent, decarboxylating) (EC 1.1.1.44). Genes: HMPREF1085_04590 (R0A5P6)
  6-phospho-D-gluconate + NADP(+) = D-ribulose 5-phosphate + CO2 + NADPH [RHEA:10116]
